MapMan bin: Multi-process regulation > Rop-GTPase regulatory system > ROP GTPase effector activities > GTPase effector (BDR)
Species: Vaccinium macrocarpon
Database: MapMan bin assignment (PLAZA 5.0)
Identifier: 27.4.5.3
Parent bin: Multi-process regulation > Rop-GTPase regulatory system > ROP GTPase effector activities

Genes assigned to this bin (8):
- vmacro22498
- vmacro21632
- vmacro22123
- vmacro14259
- vmacro07008
- vmacro21460
- vmacro01984
- vmacro19461
